One subsystem of EMBL GEMs Dictyoglomus thermophilum H 6 12 H 6 12 ATCC 35947, a genome-scale metabolic model of Dictyoglomus thermophilum H 6 12 H 6 12 ATCC 35947: 3 reactions and 8 genes.
The model file names no subsystems; reactions are grouped by the subsystem or pathway that their identifiers have in BiGG, VMH, KEGG or MetaCyc, so a group may be only a fragment of its pathway.

- ATP + L-Glutamate + Ammonium => ADP + L-Glutamine + H+ + Phosphate in the cytosol. Glutamine synthetase (EC 6.3.1.2), encoded by WP_012548659.1 or WP_012548729.1.
- 2-Oxoglutarate + L-Glutamine + H+ + Nicotinamide adenine dinucleotide - reduced => 2 L-Glutamate + Nicotinamide adenine dinucleotide in the cytosol. Glutamate synthase  NADH2 (EC 1.4.1.14), encoded by WP_012547094.1 and WP_012547398.1 and WP_012547829.1 and WP_012548111.1 and WP_041723409.1.
- 2-Oxoglutarate + L-Glutamine + H+ + Nicotinamide adenine dinucleotide phosphate - reduced => 2 L-Glutamate + Nicotinamide adenine dinucleotide phosphate in the cytosol. Glutamate synthase (NADPH) (EC 1.4.1.13), encoded by WP_012547094.1 and WP_012547638.1.

Subsystem: Glutamate metabolism